16S rRNA modification in Asaia bogorensis NBRC 16594

Genome GCF_001547995.1 (Alphaproteobacteria); 11 of 16 orthologous groups present.

- RsmA, 16S rRNA A1518 and A1519 N6-dimethyltransferase RsmA/KsgA/DIM1 (COG0030; EC 2.1.1.182): Asbog_RS09915 (WP_062165021.1, 272 aa)
- RsmB, 16S rRNA C967 or C1407 C5-methylase, RsmB/RsmF family (COG0144; EC 2.1.1.176): Asbog_RS05985 (WP_062164433.1, 430 aa), Asbog_RS10230 (WP_062165059.1, 420 aa)
- RsmD, 16S rRNA G966 N2-methylase RsmD (COG0742; EC 2.1.1.171): Asbog_RS00075 (WP_062163631.1, 184 aa)
- RsmE, 16S rRNA U1498 N3-methylase RsmE (COG1385; EC 2.1.1.193): Asbog_RS08335 (WP_062164779.1, 240 aa)
- RsmG, 16S rRNA G527 N7-methylase RsmG (COG0357; EC 2.1.1.170): Asbog_RS13620 (WP_062165525.1, 193 aa)
- RmsH, 16S rRNA C1402 N4-methylase RsmH (COG0275; EC 2.1.1.199): Asbog_RS05075 (WP_083510715.1, 333 aa)
- RsmI, 16S rRNA C1402 (ribose-2'-O) methylase RsmI (COG0313; EC 2.1.1.198): Asbog_RS08320 (WP_171840680.1, 314 aa)
- RimM, 16S rRNA maturation factor RimM (COG0806): Asbog_RS04795 (WP_062164271.1, 194 aa)
- RsuA, 16S rRNA U516 or 23S rRNA U2605 pseudouridylate synthase RsuA (COG1187; EC 5.4.99.19): Asbog_RS00080 (WP_051757741.1, 268 aa)
- YbeY, 16S rRNA maturation RNase YbeY (COG0319): Asbog_RS08185 (WP_231944541.1, 146 aa)
- RlmE, 16S rRNA U1369 methylase RlmE/FtsJ (COG0293): Asbog_RS08045 (WP_062164743.1, 265 aa)
Not found in this genome: RsmC (COG2813), IMP4 (COG2136), Nop10 (COG2260), Tsr3 (COG2042), GAR1 (COG3277)
